# External stimuli response > light > UV-A/blue light

Organism: Fragaria vesca
Source: MapMan bin assignment (PLAZA 5.0)

External stimuli response > light > UV-A/blue light > cryptochrome-mediated photoperception (17):
FvH4_4g27100, FvH4_5g37290, FvH4_3g24891, FvH4_5g09140, FvH4_5g11950, FvH4_4g28910, FvH4_4g22890, FvH4_4g12760, FvH4_6g18630, FvH4_5g15930, FvH4_2g18100, FvH4_2g30661, FvH4_4g35460, FvH4_2g09030, FvH4_2g32580, FvH4_4g03570, FvH4_6g22930

External stimuli response > light > UV-A/blue light > phototropin-mediated photoperception (7):
- FvH4_4g10470
- FvH4_4g03000
- FvH4_3g40860
- FvH4_3g34270
- FvH4_5g15090
- FvH4_2g17220
- FvH4_4g31450

External stimuli response > light > UV-A/blue light > zeitlupe-mediated photoperception (3):
- FvH4_2g13030
- FvH4_4g07890
- FvH4_4g33490

External stimuli response > light > UV-A/blue light > PLP-mediated photoperception (1):
- FvH4_4g31970

Identifier: 26.1.2
Parent bin: External stimuli response > light
Child terms with annotated genes: External stimuli response > light > UV-A/blue light > cryptochrome-mediated photoperception (17); External stimuli response > light > UV-A/blue light > phototropin-mediated photoperception (7); External stimuli response > light > UV-A/blue light > zeitlupe-mediated photoperception (3); External stimuli response > light > UV-A/blue light > PLP-mediated photoperception (1)
